One subsystem of AGORA2 Anaeroplasma bactoclasticum ATCC 27112, a genome-scale metabolic model of Anaeroplasma bactoclasticum ATCC 27112, version 2.01: 13 reactions and 7 genes.

- Glyceraldehyde 3-phosphate + H+ + Pyruvate -> CO2 + 1-deoxy-D-xylulose 5-phosphate in the cytosol. 1-deoxy-D-xylulose 5-phosphate synthase (EC 4.1.3.37), encoded by Anaeroplasma_bactoclasticum_ATCC_27112__.RAST.CDS.1877.
- 1-deoxy-D-xylulose 5-phosphate + H+ + NADPH <-> 2-C-methyl-D-erythritol 4-phosphate + NADP+ in the cytosol. 1-deoxy-D-xylulose reductoisomerase, reversible (EC 1.1.1.267), encoded by Anaeroplasma_bactoclasticum_ATCC_27112__.RAST.CDS.82.
- 2-C-methyl-D-erythritol 4-phosphate + CTP + H+ -> 4-(cytidine 5-diphospho)-2-C-methyl-D-erythritol + Diphosphate in the cytosol. 2-C-methyl-D-erythritol 4-phosphate cytidylyltransferase (EC 2.7.7.60), encoded by Anaeroplasma_bactoclasticum_ATCC_27112__.RAST.CDS.1896.
- 4-(cytidine 5-diphospho)-2-C-methyl-D-erythritol + ATP -> 2-phospho-4-(cytidine 5-diphospho)-2-C-methyl-D-erythritol + ADP + H+ in the cytosol. 4-(cytidine 5-diphospho)-2-C-methyl-D-erythritol kinase (EC 2.7.1.148), encoded by Anaeroplasma_bactoclasticum_ATCC_27112__.RAST.CDS.1375.
- 2-phospho-4-(cytidine 5-diphospho)-2-C-methyl-D-erythritol -> 2-C-methyl-D-erythritol 2,4-cyclodiphosphate + CMP in the cytosol. 2-C-methyl-D-erythritol 2,4-cyclodiphosphate synthase (EC 4.6.1.12), encoded by Anaeroplasma_bactoclasticum_ATCC_27112__.RAST.CDS.1897.
- 2-C-methyl-D-erythritol 2,4-cyclodiphosphate + NADH -> 1-hydroxy-2-methyl-2-(E)-butenyl 4-diphosphate + H2O + NAD+ in the cytosol. 2C-methyl-D-erythritol 2,4 cyclodiphosphate dehydratase (EC 1.17.7.1), encoded by Anaeroplasma_bactoclasticum_ATCC_27112__.RAST.CDS.1198.
- 1-hydroxy-2-methyl-2-(E)-butenyl 4-diphosphate + H+ + NADH -> Dimethylallyl diphosphate + H2O + NAD+ in the cytosol. 1-hydroxy-2-methyl-2-(E)-butenyl 4-diphosphate reductase (dmpp) (EC 1.17.1.2), encoded by Anaeroplasma_bactoclasticum_ATCC_27112__.RAST.CDS.803.
- 1-hydroxy-2-methyl-2-(E)-butenyl 4-diphosphate + H+ + NADPH <-> Dimethylallyl diphosphate + H2O + NADP+ in the cytosol. 4-hydroxy-3-methylbut-2-enyl diphosphate reductase (NADP), reversible (EC 1.17.1.2), encoded by Anaeroplasma_bactoclasticum_ATCC_27112__.RAST.CDS.803.
- 1-hydroxy-2-methyl-2-(E)-butenyl 4-diphosphate + H+ + NADH -> H2O + Isopentenyl diphosphate + NAD+ in the cytosol. 1-hydroxy-2-methyl-2-(E)-butenyl 4-diphosphate reductase (ipdp) (EC 1.17.1.2), encoded by Anaeroplasma_bactoclasticum_ATCC_27112__.RAST.CDS.803.
- all-trans-Heptaprenyl diphosphate + Isopentenyl diphosphate -> all-trans-Octaprenyl diphosphate + Diphosphate in the cytosol. all-trans-Heptaprenyltransferase (EC 2.5.1.90), no gene assigned.
- all-trans-Hexaprenyl diphosphate + Isopentenyl diphosphate -> all-trans-Heptaprenyl diphosphate + Diphosphate in the cytosol. trans-hexaprenyltranstransferase (EC 2.5.1.30), no gene assigned.
- Farnesyl diphosphate + 3 Isopentenyl diphosphate -> all-trans-Hexaprenyl diphosphate + 3 Diphosphate in the cytosol. Hexaprenyl-pyrophosphate-synthase (EC 2.5.1.83), no gene assigned.
- 1-hydroxy-2-methyl-2-(E)-butenyl 4-diphosphate + H+ + NADPH -> H2O + Isopentenyl diphosphate + NADP+ in the cytosol. isopentenyl-diphosphateNAD(P)+ oxidoreductase (EC 1.17.1.2), encoded by Anaeroplasma_bactoclasticum_ATCC_27112__.RAST.CDS.803.

Genes: Anaeroplasma_bactoclasticum_ATCC_27112__.RAST.CDS.1375, Anaeroplasma_bactoclasticum_ATCC_27112__.RAST.CDS.803, Anaeroplasma_bactoclasticum_ATCC_27112__.RAST.CDS.82, Anaeroplasma_bactoclasticum_ATCC_27112__.RAST.CDS.1877, Anaeroplasma_bactoclasticum_ATCC_27112__.RAST.CDS.1198, Anaeroplasma_bactoclasticum_ATCC_27112__.RAST.CDS.1897, Anaeroplasma_bactoclasticum_ATCC_27112__.RAST.CDS.1896

Subsystem: Terpenoid backbone biosynthesis